Chromatin organisation > organelle machinery
Miscanthus sinensis, MapMan bin assignment (PLAZA 5.0)

Identifier: 12.6
Parent bin: Chromatin organisation
Child terms with annotated genes: Chromatin organisation > organelle machinery > SWI-B chromatin-remodeling complexes (4); Chromatin organisation > organelle machinery > plastid nucleoid-associated activities (4)

Chromatin organisation > organelle machinery > SWI-B chromatin-remodeling complexes (4):
Misin15G117300, Misin08G026700, Misin01G065900, Misin14G094900

Chromatin organisation > organelle machinery > plastid nucleoid-associated activities (4):
- Misin03G121800
- Misin04G125700
- Misin14G103000
- Misin15G122700
